RNA processing > pre-RNA group-I/-II intron splicing > PPR-type RNA splicing factor activities > mitochondrial PPR-type RNA splicing factor activities > RNA splicing factor *(TANG2)
Solanum tuberosum, MapMan bin assignment (Mercator4 v7, UniTato)

Identifier: 15.2.1.1.12
Parent bin: RNA processing > pre-RNA group-I/-II intron splicing > PPR-type RNA splicing factor activities > mitochondrial PPR-type RNA splicing factor activities

Genes assigned to this bin (1):
- Soltu.DM.04G034800
